Target: Sirt1
Organism: Mus musculus (translated from human by orthology)
Identifier: Q923E4
Protein name: NAD-dependent protein deacetylase sirtuin-1

Regulation collected from pathway and interaction resources:
- Mapk8 activates Sirt1 [HPRD, PhosphoSite, REACH, RLIMS-P, SIGNOR, Sparser, dbPTM, iPTMnet, phosphoELM; PMID 20027304, 21540183, 22106091, 22622703, 23434668, 24296261, 29578371, 30205735, 32411327, 32683534, 15302935, 16964243, 17081983, 17924679, 18187866, 18669648, 18838864, 19007248, 19107194, 19413330, 21471201]
- Tp53 (Cellular tumor antigen p53) acts on Sirt1 [BioGRID, DIP, HINT, HPRD, IntAct, REACH, SPIKE; PMID 35931247, 18235501, 18235502, 21245319, 11672523, 12006491, 15205477, 17964266, 18753379, 26134520, 16713569]
- Dyrk1a (Dual specificity tyrosine-phosphorylation-regulated kinase 1A) activates Sirt1 [REACH, RLIMS-P, SIGNOR, Sparser, dbPTM, iPTMnet; PMID 20167603, 22345758, 27308401, 28549174, 33981300, 19107194, 19690332, 20027304]
- Hipk2 (Homeodomain-interacting protein kinase 2) acts on Sirt1 [PhosphoSite, REACH, RLIMS-P, Sparser, iPTMnet; PMID 19107194, 19236849, 20027304, 23754392, 34826187, 26113041, 27599530, 27689990]
- Ccar2 (Cell cycle and apoptosis regulator protein 2) inhibits (majority of sources) or activates Sirt1 [BioGRID, DIP, HINT, IntAct, KEGG, SIGNOR, Wang; PMID 33459133, 18235501, 18235502, 24126058, 28973437, 22735644]
- Dyrk3 (Dual specificity tyrosine-phosphorylation-regulated kinase 3) activates Sirt1 [REACH, SIGNOR, Sparser; PMID 22345758, 27308401, 28549174, 33981300, 20167603]
- Cdk1 (Cyclin-dependent kinase 1) activates Sirt1 [HPRD, NetworKIN, PhosphoSite, SIGNOR, iPTMnet; PMID 17570479, 24011073, 28756945, 19107194]
- Csnk2a1 (Casein kinase II subunit alpha) acts on Sirt1 [BioGRID, HINT, IntAct, PhosphoSite, SIGNOR, iPTMnet; PMID 20439735, 19236849, 19680552, 21968188]
- Usp22 (Ubiquitin carboxyl-terminal hydrolase 22) activates Sirt1 [BioGRID, HINT, SIGNOR; PMID 28417539, 32763411, 19615732, 26049753]
- Camkk2 (Calcium/calmodulin-dependent protein kinase kinase 2) acts on Sirt1 [PhosphoSite, REACH, Sparser, iPTMnet; PMID 34153425, 25566462, 30422362]
- Rps19bp1 (Active regulator of SIRT1) activates Sirt1 [HINT, IntAct, Lit-BM-17, SPIKE, Wang; PMID 17964266, 24681097, 23382074]
- Trim28 (Transcription intermediary factor 1-beta) inhibits Sirt1 [HINT, Wang; PMID 18235501, 25905708, 35541916]
- Brinp1 (BMP/retinoic acid-inducible neural-specific protein 1) inhibits Sirt1 [HINT, KEGG; PMID 18235502, 22446626]
- E2f1 (Transcription factor E2F1) activates Sirt1 [HINT, IntAct, Wang; PMID 16892051, 19188449]
- Hic1 (Hypermethylated in cancer 1 protein) activates Sirt1 [BioGRID, HPRD, SPIKE, Wang; PMID 16269335, 17283066]
- Jak1 acts on Sirt1 [PhosphoSite, Sparser; PMID 29789426, 30875552]
- Aurka (Aurora kinase A) acts on Sirt1 [PhosphoSite, Sparser; PMID 30517871]
- Cdk2 (Cyclin-dependent kinase 2) activates Sirt1 [RLIMS-P, SIGNOR, Sparser; PMID 27991597]
- Chfr (E3 ubiquitin-protein ligase CHFR) inhibits Sirt1 [SIGNOR; PMID 27883020]
- Elavl1 (ELAV-like protein 1) activates Sirt1 [SPIKE; PMID 17317627]
- Foxl2 (Forkhead box protein L2) activates Sirt1 [SPIKE; PMID 19010791]
- Mtor (Serine/threonine-protein kinase mTOR) acts on Sirt1 [BioGRID, Sparser; PMID 21471201]
- Nr0b2 (Nuclear receptor subfamily 0 group B member 2) activates Sirt1 [IntAct, SignaLink3; PMID 20375098]
- Stk11 (Serine/threonine-protein kinase STK11) activates Sirt1 [SIGNOR; PMID 34216621]
- Stk4 (Serine/threonine-protein kinase 4) inhibits Sirt1 [SIGNOR; PMID 21212262]
- Signalling regulators without a cited paper, each inhibits Sirt1: Crtc2 [Wang]
- Signalling regulators without a cited paper, each acts on Sirt1: Prkaa2 [iPTMnet]
- Signalling regulators without a cited paper, each activates Sirt1: Tfdp1, Tfdp2 [Wang]
- Hic1 (Hypermethylated in cancer 1 protein) represses transcription of Sirt1 [DoRothEA-A, ExTRI, GEREDB, PAZAR, SIGNOR, TFe, TRRUST, DoRothEA confidence A; PMID 16269335, 17638871, 19525223, 19649206, 20693263, 21277938, 22064865, 23704280]
- Brca1 (Breast cancer type 1 susceptibility protein homolog) induces transcription of Sirt1 [TRRUST; PMID 18851829, 20160719, 21407215, 9000507]
- Foxo3 (Forkhead box protein O3) induces transcription of Sirt1 [ARACNe-GTEx, ExTRI, NTNU.Curated, TRRUST, DoRothEA confidence A; PMID 15604409, 20816089, 23262029, 23525956]
- Atf4 (Cyclic AMP-dependent transcription factor ATF-4) activates (majority of sources) or inhibits Sirt1 [ExTRI, NTNU.Curated, TRRUST, DoRothEA confidence D; PMID 21801305, 22363646, 24100623]
- Rela (Transcription factor p65) induces transcription of Sirt1 [DoRothEA-A, ExTRI, HOCOMOCO, HTRI, HTRIdb, JASPAR, TRRUST, DoRothEA confidence A; PMID 15152190, 20617556, 24064732]
- Sp1 induces transcription of Sirt1 [ExTRI, TRRUST; PMID 20160399, 23704280, 23843607]
- Esr1 (Estrogen receptor) induces transcription of Sirt1 [ExTRI, NTNU.Curated; PMID 21920899, 23658738]
- Foxo1 (Forkhead box protein O1) induces transcription of Sirt1 [ExTRI, NTNU.Curated; PMID 21149440, 23430617]
- Jun (Transcription factor Jun) induces transcription of Sirt1 [ExTRI, NTNU.Curated; PMID 22610349, 23161884]
- Smad3 (SMAD family member 3) induces transcription of Sirt1 [ExTRI, NTNU.Curated; PMID 22610349, 23161884]
- Batf (Basic leucine zipper transcriptional factor ATF-like) induces transcription of Sirt1 [ExTRI, NTNU.Curated; PMID 21873234]
- Cebpa (CCAAT/enhancer-binding protein alpha) induces transcription of Sirt1 [ExTRI, NTNU.Curated, PAZAR, DoRothEA confidence D; PMID 20157332]
- Cebpb (CCAAT/enhancer-binding protein beta) represses transcription of Sirt1 [ExTRI, NTNU.Curated; PMID 23564453]
- Ddit3 (DDIT3 upstream open reading frame protein) represses transcription of Sirt1 [TRRUST, DoRothEA confidence D; PMID 21801305]
- Ddit3 (DNA damage-inducible transcript 3 protein) represses transcription of Sirt1 [TRRUST, DoRothEA confidence D; PMID 21801305]
- Foxl2 (Forkhead box protein L2) induces transcription of Sirt1 [SIGNOR, TFe, TRRUST, DoRothEA confidence A; PMID 19010791]
- Gtf2i (General transcription factor II-I) induces transcription of Sirt1 [ExTRI, IntAct, TRRUST, DoRothEA confidence A; PMID 21407215]
- Myc (Myc proto-oncogene protein) induces transcription of Sirt1 [DoRothEA-A, HTRI, HTRIdb, RegNetwork, TRED, DoRothEA confidence A; PMID 12695333]
- Nr3c1 (Glucocorticoid receptor) induces transcription of Sirt1 [ExTRI, NTNU.Curated; PMID 21390332]
- Ppard (Peroxisome proliferator-activated receptor delta) induces transcription of Sirt1 [ExTRI, NTNU.Curated; PMID 20160399]
- Sirt1 (NAD-dependent protein deacetylase sirtuin-1) induces transcription of Sirt1 [NTNU.Curated; PMID 20660480]
- Transcription factors without a cited paper, each regulates transcription of Sirt1: Fos [KEGG, PAZAR, DoRothEA confidence D]
- Phosphorylation at Ser46 by Mapk8 [HPRD, PhosphoSite, REACH, RLIMS-P, SIGNOR, Sparser, dbPTM, phosphoELM; PMID 20027304, 21540183, 22106091, 22622703, 23434668, 29578371, 30205735, 32411327, 32683534, 15302935, 16964243, 17081983, 17924679, 18187866, 18669648, 18838864, 19007248, 19107194, 21471201]; Camkk2 [PhosphoSite, REACH, Sparser; PMID 25566462, 30422362]; Cdk2 [RLIMS-P, SIGNOR, Sparser; PMID 27991597]; Cdk9 [PhosphoSite, Sparser; PMID 34188177]; Mapk8 [PhosphoSite]
- Phosphorylation at Ser154 by Csnk2a1 [PhosphoSite]
- Phosphorylation at Ser164 by Csnk2a1 [PhosphoSite]
- Phosphorylation at Ser434 by Prkaca [PhosphoSite]
- Phosphorylation at Thr522 by Dyrk1a [PhosphoSite, REACH, RLIMS-P, SIGNOR, Sparser, dbPTM; PMID 20167603, 22345758, 27308401, 28549174, 33981300, 19107194, 19690332, 20027304]; Mapk8 [HPRD, PhosphoSite, REACH, RLIMS-P, SIGNOR, Sparser; PMID 20027304, 22106091, 22622703, 23434668, 29578371, 32411327]; Dyrk3 [PhosphoSite, REACH, Sparser; PMID 22345758, 27308401, 28549174, 33981300]; Cdk1 [HPRD, PhosphoSite]
- Phosphorylation at Ser532 by Cdk1 [PhosphoSite, SIGNOR; PMID 19107194]; Ccnb1 [SIGNOR; PMID 19107194]
- Phosphorylation at Ser649 by Csnk2a2 [SIGNOR; PMID 19236849]; Csnk2a1 [PhosphoSite, SIGNOR; PMID 19236849]
- Phosphorylation at Ser651 by Csnk2a2 [SIGNOR; PMID 19236849]; Csnk2a1 [PhosphoSite, SIGNOR; PMID 19236849]
- Phosphorylation at Ser683 by Hipk2 [PhosphoSite, REACH, RLIMS-P, Sparser; PMID 26113041, 27599530, 27689990]; Csnk2a1 [PhosphoSite]
- Phosphorylation at Ser734 by Stk11 [PhosphoSite, SIGNOR; PMID 34216621]
- Binding partners, no direction known: Atg7 [BioGRID, DIP, InnateDB, IntAct; PMID 18296641]; Csnk2b [IntAct, Lit-BM-17, SPIKE; PMID 21968188, 16713569]; Dnmt1 [HINT, IntAct; PMID 21947282, 22094255]; Hes1 [HPRD, InnateDB; PMID 12535671]; Hey2 [HPRD, SPIKE; PMID 12535671, 16189514]; Jun [BioGRID, HINT, InnateDB; PMID 18823944, 20042607, 25609649]; Myc [HINT, IntAct; PMID 21807113, 22190494]; Rrp8 [HPRD, SPIKE; PMID 18485871]; Setd7 [DIP, IntAct; PMID 21245319]; Sirt1 [BioGRID, HINT; PMID 20479254, 15469825, 23311358, 24120939, 26109052]; Snw1 [IntAct, Lit-BM-17; PMID 19934264]; Srebf1 [BioGRID, HINT; PMID 20595232, 20817729]